L-phenylalanine biosynthesis III (cytosolic, plants)

Organism: Solanum lycopersicum
Source: TomatoCyc table of 20230103 (computationally predicted pathway/genome database)

Steps:
1. H+ + prephenate => 3-phenyl-2-oxopropanoate + H2O + CO2 (EC 4.2.1.51; PREPHENATEDEHYDRAT-RXN)
   enzyme: prephenate dehydratase, encoded by Solyc02g080620.3
2. L-phenylalanine + 2-oxoglutarate <=> 3-phenyl-2-oxopropanoate + L-glutamate (EC 2.6.1.57; PHEAMINOTRANS-RXN)
   no enzyme is linked to this step in the database
   follows step 3
3. L-tyrosine + 3-phenyl-2-oxopropanoate <=> 3-(4-hydroxyphenyl)pyruvate + L-phenylalanine (EC 2.6.1.57; RXN-15200)
   enzyme: x aminotransferase, encoded by Solyc10g008200.4
   follows step 1
4. 3-(4-hydroxyphenyl)pyruvate + dioxygen => CO2 + homogentisate (EC 1.13.11.27; 4-HYDROXYPHENYLPYRUVATE-DIOXYGENASE-RXN)
   enzyme: 4-hydroxyphenylpyruvate dioxygenase, encoded by Solyc05g041200.5, Solyc07g045050.3

Genes (4): Solyc02g080620, Solyc10g008200, Solyc05g041200, Solyc07g045050

Identifier: PWY-7432
Pathway class: L-phenylalanine Biosynthesis
Evidence in the reference record: computational

Summary (from the reference record of this pathway):
Phenylalanine is one of the three proteinogenic aromatic amino acids produced only in plants and microorganisms which represents a central metabolite to which a major portion (~30%) of the carbon flux from photosynthesis is being directed [PMID 22554242]. Moreover, L-phenylalanine is precursor for a plethora of compounds which have been shown to be involved in plant defense (flavonoids - [PMID 11743081, 22404468]), signaling and protection (isoflavonoids - [PMID 12644640, 20921162]), reproduction (phenylpropanoids and volatiles - [PMID 20035037]) and general plant fitness (e.g. vitamin E - vitamin E biosynthesis (tocopherols); plastoquinone - plastoquinol-9 biosynthesis I; suberin - suberin monomers biosynthesis). The biosynthesis of L-phenylalanine has been known to comprise two major pathways, the pathway in plants via L-arogenate [PMID 20215586, 17726025] and the pathway via 2-oxo-3-phenylpropanoate utilized in microbes [PMID 15753077]. The plant pathway has been claimed to occur exclusively in plastids (reviewed in [PMID 22554242]). However, this all-plastidal paradigm was challenged when a cytosolic aromatic amino acid transaminase (PPY-AT) was detected in Petunia x hybrida which significantly contributed to the cellular L-phenylalanine biosynthesis. The PPY-AT was shown to exhibit an unusual substrate preference for L-tyrosine as amino donor and 2-oxo-3-phenylpropanoate as substrate forming L-phenylalanine and 4-hydroxyphenylpyruvate. Although PPY-AT also could utilize L-glutamate for L-phenylalanine formation the catalytic efficiency was clearly lower. The tyrosine:phenylpyruvate aminotransferase also catalyzed the corresponding reverse reactions with both co-substrates, i.e. 4-hydroxyphenylpyruvate and 2-oxoglutarate, respectively but with considerably less activity. The new cytosolic aromatic amino acid transaminase step was discussed as mediator for the interconnection of L-tyrosine catabolismus and L-phenylalanine anabolismus which will add another level of complexity to L-phenylalanine metabolism in plants [PMID 24270997]. The exactly same forward and reverse reactions were also carried out by a Cucumis melo aromatic amino acid transaminase [PMID 24270997] which had been previously reported to be involved in the formation of L-phenylalanine-derived volatiles in melon [PMID 20065117]. The generated 4-hydroxyphenylpyruvate produced in the forward reaction with 2-oxo-3-phenylpropanoate and L-tyrosine has been proposed to be involved in the formation of homogentisate which in turn for example feeds into vitamin E (tocopherols and tocotrienols) biosynthesis (e.g. vitamin E biosynthesis (tocotrienols)) [PMID 24270997]. The preceding enzymatic step in the pathway converting prephenate to 2-oxo-3-phenylpropanoate catalyzed by prephenyl dehydratase (PDT) remains to be elucidated although the catalytic activity was observed in extracts from Petunia petals [PMID 24270997].
